Nicotinate and nicotinamide metabolism - Chryseobacterium joostei
KEGG pathway cjt00760
Organism: Chryseobacterium joostei (Prokaryotes > Bacteria > Bacteroidota > Chryseobacterium)
Genes are placed on KEGG's reference pathway by orthology. The organism may not use every step.
Class: Metabolism > Metabolism of cofactors and vitamins

NAD biosynthesis, aspartate => quinolinate => NAD (module M00115, complete in this genome):
Step 1: L-Aspartate => Iminoaspartate. L-Aspartate + Oxygen <=> Iminoaspartate + Hydrogen peroxide (R00481, EC 1.4.3.16). Catalysed by L-aspartate oxidase: nadB (EG359_16040).
Step 2: Iminoaspartate => Quinolinate. Quinolinate + 2 H2O + Orthophosphate <=> Iminoaspartate + Glycerone phosphate (R04292, EC 2.5.1.72). Catalysed by quinolinate synthase: nadA (EG359_10810).
Step 3: Quinolinate => Nicotinate D-ribonucleotide. Nicotinate D-ribonucleotide + Diphosphate + CO2 <=> Quinolinate + 5-Phospho-alpha-D-ribose 1-diphosphate (R03348, EC 2.4.2.19). Catalysed by nicotinate-nucleotide pyrophosphorylase (carboxylating): nadC (EG359_16035).
Step 4: Nicotinate D-ribonucleotide <=> Deamino-NAD+. ATP + Nicotinate D-ribonucleotide <=> Diphosphate + Deamino-NAD+ (R03005, EC 2.7.7.18). Catalysed by nicotinate-nucleotide adenylyltransferase: EG359_17080.
Step 5: Deamino-NAD+ => NAD+. ATP + Deamino-NAD+ + Ammonia <=> AMP + Diphosphate + NAD+ (R00189, EC 6.3.1.5). Catalysed by NAD+ synthase: nadE (EG359_08725).

Further reactions:
- Succinate semialdehyde => Succinate. Succinate semialdehyde + NAD+ + H2O <=> Succinate + NADH + H+ (R00713, EC 1.2.1.16). Catalysed by succinate-semialdehyde dehydrogenase / glutarate-semialdehyde dehydrogenase: EG359_12135.
- Succinate semialdehyde => Succinate. Succinate semialdehyde + NADP+ + H2O <=> Succinate + NADPH + H+ (R00714, EC 1.2.1.16, 1.2.1.79). Catalysed by succinate-semialdehyde dehydrogenase / glutarate-semialdehyde dehydrogenase: EG359_12135.
- Nicotinate D-ribonucleotide <=> Nicotinate. Nicotinate D-ribonucleotide + Diphosphate + ADP + Orthophosphate <=> Nicotinate + 5-Phospho-alpha-D-ribose 1-diphosphate + ATP + H2O + H+ (R01724, EC 6.3.4.21). Catalysed by nicotinate phosphoribosyltransferase: pncB (EG359_16730).
- Nicotinate D-ribonucleotide => Nicotinate D-ribonucleoside. Nicotinate D-ribonucleotide + H2O <=> Nicotinate D-ribonucleoside + Orthophosphate (R03346, EC 3.1.3.5). Catalysed by 5'-nucleotidase: EG359_10970, EG359_18980; 5'/3'-nucleotidase: surE (EG359_14760).
- Nicotinate D-ribonucleoside <=> Nicotinate. Nicotinate D-ribonucleoside + Orthophosphate <=> Nicotinate + alpha-D-Ribose 1-phosphate + H+ (R02295, EC 2.4.2.1). Catalysed by purine-nucleoside phosphorylase: EG359_11790; purine-nucleoside phosphorylase: deoD (EG359_18670).
- Nicotinamide => Nicotinate. Nicotinamide + H2O <=> Nicotinate + Ammonia (R01268, EC 3.5.1.19). Catalysed by nicotinamidase/pyrazinamidase: EG359_02915.
- Nicotinamide D-ribonucleotide <=> NAD+. ATP + Nicotinamide D-ribonucleotide <=> Diphosphate + NAD+ (R00137, EC 2.7.7.18). Catalysed by nicotinate-nucleotide adenylyltransferase: EG359_17080.
- NAD+ => NADP+. ATP + NAD+ <=> ADP + NADP+ (R00104, EC 2.7.1.23). Catalysed by NAD+ kinase: EG359_15010.
- NAD+ => Nicotinamide. NAD+ + Histone N6-acetyl-L-lysine + H2O <=> Nicotinamide + Histone-L-lysine + O-Acetyl-ADP-ribose + H+ (R10633, EC 2.3.1.286). Catalysed by NAD-dependent protein deacetylase/lipoamidase: EG359_14550.
- NAD+ => Nicotinamide. NAD+ + Protein N6-acetyl-L-lysine + H2O <=> Nicotinamide + Protein lysine + O-Acetyl-ADP-ribose + H+ (R10634, EC 2.3.1.286). Catalysed by NAD-dependent protein deacetylase/lipoamidase: EG359_14550.
- Nicotinamide D-ribonucleotide => Nicotinate D-ribonucleotide. Nicotinamide D-ribonucleotide + H2O <=> Nicotinate D-ribonucleotide + Ammonia (R02322, EC 3.5.1.42). Catalysed by nicotinamide-nucleotide amidase: EG359_07030.
- Nicotinamide D-ribonucleotide => Nicotinamide-beta-riboside. Nicotinamide D-ribonucleotide + H2O <=> Nicotinamide-beta-riboside + Orthophosphate (R02323, EC 3.1.3.5). Catalysed by 5'-nucleotidase: EG359_10970, EG359_18980; 5'/3'-nucleotidase: surE.
- Nicotinamide-beta-riboside <=> Nicotinamide. Nicotinamide-beta-riboside + Orthophosphate <=> Nicotinamide + alpha-D-Ribose 1-phosphate (R02294, EC 2.4.2.1). Catalysed by purine-nucleoside phosphorylase: EG359_11790; purine-nucleoside phosphorylase: deoD.

Modules complete in this genome:
- NAD biosynthesis, aspartate => quinolinate => NAD (M00115)
